DTTP biosynthesis in Methanofollis aquaemaris

Class: Pyrimidine metabolism. Proteins placed by automatic annotation (unreviewed entries).

Member: thymidylate synthase (FAD) (EC 2.1.1.148). Genes: thyX (RJ40_08360, A0A8A3S5U8)
  dUMP + (6R)-5,10-methylene-5,6,7,8-tetrahydrofolate + NADPH + H(+) = dTMP + (6S)-5,6,7,8-tetrahydrofolate + NADP(+) [RHEA:29043]
